Fatty acid degradation - Natronoglycomyces albus
KEGG pathway nav00071
Organism: Natronoglycomyces albus (Prokaryotes > Bacteria > Actinomycetota > Natronoglycomyces)
The steps and any description are KEGG's general ones. This genome's genes are matched to them by orthology.
Class: Metabolism > Lipid metabolism

beta-Oxidation (module M00087, partly present):
1) Palmitoyl-CoA => trans-Hexadec-2-enoyl-CoA. Palmitoyl-CoA + FAD <=> trans-Hexadec-2-enoyl-CoA + FADH2 (R01279, EC 1.3.3.6, 1.3.8.7). Catalysed by acyl-CoA oxidase: JQS30_06230; acyl-CoA dehydrogenase: JQS30_08345.
2) trans-Hexadec-2-enoyl-CoA <=> (S)-3-Hydroxyhexadecanoyl-CoA. (S)-3-Hydroxyhexadecanoyl-CoA <=> trans-Hexadec-2-enoyl-CoA + H2O (R04738, EC 4.2.1.17). Catalysed by enoyl-CoA hydratase: JQS30_01470.
3) (S)-3-Hydroxyhexadecanoyl-CoA <=> 3-Oxopalmitoyl-CoA. Reaction R04737. No gene is listed for this step.
4) 3-Oxopalmitoyl-CoA <=> Tetradecanoyl-CoA + Acetyl-CoA. Tetradecanoyl-CoA + Acetyl-CoA <=> CoA + 3-Oxopalmitoyl-CoA (R03991, EC 2.3.1.16). Catalysed by acetyl-CoA acyltransferase: JQS30_00165, JQS30_05700.
5) Tetradecanoyl-CoA => trans-Tetradec-2-enoyl-CoA. Tetradecanoyl-CoA + FAD <=> trans-Tetradec-2-enoyl-CoA + FADH2 (R03990, EC 1.3.3.6, 1.3.8.7). Catalysed by acyl-CoA oxidase: JQS30_06230; acyl-CoA dehydrogenase: JQS30_08345.
6) trans-Tetradec-2-enoyl-CoA <=> (S)-3-Hydroxytetradecanoyl-CoA. (S)-3-Hydroxytetradecanoyl-CoA <=> trans-Tetradec-2-enoyl-CoA + H2O (R04740, EC 4.2.1.17). Catalysed by enoyl-CoA hydratase: JQS30_01470.
7) (S)-3-Hydroxytetradecanoyl-CoA <=> 3-Oxotetradecanoyl-CoA. Reaction R04739. No gene is listed for this step.
8) 3-Oxotetradecanoyl-CoA <=> Lauroyl-CoA + Acetyl-CoA. Lauroyl-CoA + Acetyl-CoA <=> CoA + 3-Oxotetradecanoyl-CoA (R03858, EC 2.3.1.16). Catalysed by acetyl-CoA acyltransferase: JQS30_00165, JQS30_05700.
9) Lauroyl-CoA => 2-trans-Dodecenoyl-CoA. Lauroyl-CoA + FAD <=> 2-trans-Dodecenoyl-CoA + FADH2 (R03857, EC 1.3.3.6, 1.3.8.7). Catalysed by acyl-CoA oxidase: JQS30_06230; acyl-CoA dehydrogenase: JQS30_08345.
10) 2-trans-Dodecenoyl-CoA <=> (S)-3-Hydroxydodecanoyl-CoA. (S)-3-Hydroxydodecanoyl-CoA <=> 2-trans-Dodecenoyl-CoA + H2O (R04170, EC 4.2.1.17). Catalysed by enoyl-CoA hydratase: JQS30_01470.
11) (S)-3-Hydroxydodecanoyl-CoA <=> 3-Oxododecanoyl-CoA. Reaction R04741. No gene is listed for this step.
12) 3-Oxododecanoyl-CoA <=> Decanoyl-CoA + Acetyl-CoA. Decanoyl-CoA + Acetyl-CoA <=> CoA + 3-Oxododecanoyl-CoA (R04742, EC 2.3.1.16). Catalysed by acetyl-CoA acyltransferase: JQS30_00165, JQS30_05700.
13) Decanoyl-CoA => trans-Dec-2-enoyl-CoA. Decanoyl-CoA + FAD <=> trans-Dec-2-enoyl-CoA + FADH2 (R04754, EC 1.3.3.6, 1.3.8.7). Catalysed by acyl-CoA oxidase: JQS30_06230; acyl-CoA dehydrogenase: JQS30_08345.
14) trans-Dec-2-enoyl-CoA <=> (S)-Hydroxydecanoyl-CoA. (S)-Hydroxydecanoyl-CoA <=> trans-Dec-2-enoyl-CoA + H2O (R04744, EC 4.2.1.17). Catalysed by enoyl-CoA hydratase: JQS30_01470.
15) (S)-Hydroxydecanoyl-CoA <=> 3-Oxodecanoyl-CoA. Reaction R04743. No gene is listed for this step.
16) 3-Oxodecanoyl-CoA <=> Octanoyl-CoA + Acetyl-CoA. Octanoyl-CoA + Acetyl-CoA <=> CoA + 3-Oxodecanoyl-CoA (R03778, EC 2.3.1.16). Catalysed by acetyl-CoA acyltransferase: JQS30_00165, JQS30_05700.
17) Octanoyl-CoA => trans-Oct-2-enoyl-CoA. Octanoyl-CoA + FAD <=> trans-Oct-2-enoyl-CoA + FADH2 (R03777, EC 1.3.3.6, 1.3.8.7). Catalysed by acyl-CoA oxidase: JQS30_06230; acyl-CoA dehydrogenase: JQS30_08345.
18) trans-Oct-2-enoyl-CoA <=> (S)-3-Hydroxyoctanoyl-CoA. (S)-3-Hydroxyoctanoyl-CoA <=> trans-Oct-2-enoyl-CoA + H2O (R04746, EC 4.2.1.17). Catalysed by enoyl-CoA hydratase: JQS30_01470.
19) (S)-3-Hydroxyoctanoyl-CoA <=> 3-Oxooctanoyl-CoA. Reaction R04745. No gene is listed for this step.
20) 3-Oxooctanoyl-CoA <=> Hexanoyl-CoA + Acetyl-CoA. Hexanoyl-CoA + Acetyl-CoA <=> CoA + 3-Oxooctanoyl-CoA (R04747, EC 2.3.1.16). Catalysed by acetyl-CoA acyltransferase: JQS30_00165, JQS30_05700.
21) Hexanoyl-CoA => trans-Hex-2-enoyl-CoA. Hexanoyl-CoA + FAD <=> trans-Hex-2-enoyl-CoA + FADH2 (R04751, EC 1.3.3.6, 1.3.8.7). Catalysed by acyl-CoA oxidase: JQS30_06230; acyl-CoA dehydrogenase: JQS30_08345.
22) trans-Hex-2-enoyl-CoA <=> (S)-Hydroxyhexanoyl-CoA. (S)-Hydroxyhexanoyl-CoA <=> trans-Hex-2-enoyl-CoA + H2O (R04749, EC 4.2.1.17). Catalysed by enoyl-CoA hydratase: JQS30_01470.
23) (S)-Hydroxyhexanoyl-CoA <=> 3-Oxohexanoyl-CoA. Reaction R04748. No gene is listed for this step.
24) 3-Oxohexanoyl-CoA <=> Butanoyl-CoA + Acetyl-CoA. Acetyl-CoA + Butanoyl-CoA <=> CoA + 3-Oxohexanoyl-CoA (R01177, EC 2.3.1.16, 2.3.1.9). Catalysed by acetyl-CoA C-acetyltransferase: JQS30_03410; acetyl-CoA acyltransferase: JQS30_00165, JQS30_05700.
25) Butanoyl-CoA => Crotonoyl-CoA. Butanoyl-CoA + FAD <=> FADH2 + Crotonoyl-CoA (R01175, EC 1.3.3.6, 1.3.8.7). Catalysed by acyl-CoA oxidase: JQS30_06230; acyl-CoA dehydrogenase: JQS30_08345.
26) Crotonoyl-CoA <=> (S)-3-Hydroxybutanoyl-CoA. (S)-3-Hydroxybutanoyl-CoA <=> Crotonoyl-CoA + H2O (R03026, EC 4.2.1.17). Catalysed by enoyl-CoA hydratase: JQS30_01470.
27) (S)-3-Hydroxybutanoyl-CoA <=> Acetoacetyl-CoA. Reaction R01975. No gene is listed for this step.
28) Acetoacetyl-CoA <=> Acetyl-CoA. 2 Acetyl-CoA <=> CoA + Acetoacetyl-CoA (R00238, EC 2.3.1.16, 2.3.1.9). Catalysed by acetyl-CoA C-acetyltransferase: JQS30_03410; acetyl-CoA acyltransferase: JQS30_00165, JQS30_05700.

Further reactions:
- Hexadecanoic acid <=> Palmitoyl-CoA. ATP + Hexadecanoic acid + CoA <=> AMP + Palmitoyl-CoA + Diphosphate (R01280, EC 6.2.1.3). Catalysed by long-chain-fatty-acid---CoA ligase: JQS30_05160, JQS30_08305.
- Aldehyde <=> Fatty acid. Aldehyde + NAD+ + H2O <=> Fatty acid + NADH + H+ (R00631, EC 1.2.1.3). Catalysed by aldehyde dehydrogenase (NAD+): JQS30_02110, JQS30_16050.

Modules complete in this genome:
- beta-Oxidation, acyl-CoA synthesis (M00086)
